Hydrolases: acting on acid anhydrides (EC 3.6) in the metabolic network bigg_iAF692 of Methanosarcina barkeri MS

- NTP2 (NTP2): dATP + H2O => H(+) + dADP + phosphate [cytoplasm]. Genes: Mbar_A0278. EC 3.6.1.15, 3.6.4.13
- Nucleoside triphosphatase dGTP (NTP4): dGTP + H2O => H(+) + dGDP + phosphate [cytoplasm]. Genes: Mbar_A0278. EC 3.6.1.15
- NTP6 (NTP6): dCTP + H2O => H(+) + dCDP + phosphate [cytoplasm]. Genes: Mbar_A0278. EC 3.6.1.15
- NTP8 (NTP8): dUTP + H2O => H(+) + dUDP + phosphate [cytoplasm]. Genes: Mbar_A0278. EC 3.6.1.15, 3.6.1.39
- DTTP nucleotidohydrolase (NTP9): dTTP + H2O => dTDP + H(+) + phosphate [cytoplasm]. Genes: Mbar_A0278. EC 3.6.1.5
- Inorganic diphosphatase (PPA): diphosphate + H2O => H(+) + 2 phosphate [cytoplasm]. Genes: Mbar_A1481 or Mbar_A3712. EC 3.6.1.1
- Phosphoribosyl-ATP pyrophosphatase (PRATPP): 1-(5-Phosphoribosyl)-ATP + H2O => diphosphate + H(+) + 1-(5-Phosphoribosyl)-AMP [cytoplasm]. Genes: Mbar_A2166. EC 3.6.1.31
- PRPPP (PRPPP): 5-phospho-alpha-D-ribose 1-diphosphate + H2O => H(+) + alpha-D-ribose 1,5-bisphosphate + phosphate [cytoplasm]. EC 3.6.1
- Dihydroneopterin monophosphate dephosphorylase (DNMPPA): 7,8-dihydroneopterin 3'-phosphate + H2O => a 7,8-dihydroneopterin + phosphate [cytoplasm]. EC 3.6.1, 3.6.1.-
- ATP maintenance requirement (ATPM/NTP1): ATP + H2O => ADP + H(+) + phosphate [cytoplasm]. Genes: Mbar_A0278. EC 3.6.4.13, 5.6.2.4, 3.6.4.12, 5.6.2.3
- Nucleoside-triphosphatase (UTP) (NTP7): UTP + H2O => UDP + H(+) + phosphate [cytoplasm]. Genes: Mbar_A0278. EC 3.6.1.5, 3.6.1.15
- Nucleoside-triphosphatase (GTP) (NTP3): GTP + H2O => GDP + H(+) + phosphate [cytoplasm]. Genes: Mbar_A0278. EC 3.6.5.n1, 3.6.5.4, 3.6.5.2, 3.6.5.3
- Nucleoside-triphosphatase (CTP) (NTP5): CTP + H2O => CDP + H(+) + phosphate [cytoplasm]. Genes: Mbar_A0278. EC 3.6.1.5, 3.6.1.15
- Acylphosphatase (ACYP): (2R)-3-phospho-glyceroyl phosphate + H2O => H(+) + (2R)-3-phosphoglycerate + phosphate [cytoplasm]. Genes: Mbar_A3282. EC 3.6.1.7
- Acylphosphatase (2) (ACYP_2): acetyl phosphate + H2O => H(+) + acetate + phosphate [cytoplasm]. Genes: Mbar_A3282. EC 3.6.1.7
